Pathway: Nicotinate and nicotinamide metabolism - Deinococcus aquaticus
KEGG pathway daqu00760
Organism: Deinococcus aquaticus (Prokaryotes > Bacteria > Deinococcota > Deinococcus)
Genes are placed on KEGG's reference pathway by orthology. The organism may not use every step.
Class: Metabolism > Metabolism of cofactors and vitamins

NAD biosynthesis, aspartate => quinolinate => NAD (module M00115, partly present)
1) L-Aspartate => Iminoaspartate. L-Aspartate + Oxygen <=> Iminoaspartate + Hydrogen peroxide (R00481, EC 1.4.3.16). Catalysed by L-aspartate oxidase: nadB (M8445_12250).
2) Iminoaspartate => Quinolinate. Quinolinate + 2 H2O + Orthophosphate <=> Iminoaspartate + Glycerone phosphate (R04292, EC 2.5.1.72). Catalysed by quinolinate synthase: nadA (M8445_12240).
3) Quinolinate => Nicotinate D-ribonucleotide. Nicotinate D-ribonucleotide + Diphosphate + CO2 <=> Quinolinate + 5-Phospho-alpha-D-ribose 1-diphosphate (R03348, EC 2.4.2.19). Catalysed by nicotinate-nucleotide pyrophosphorylase (carboxylating): nadC (M8445_12245).
4) Nicotinate D-ribonucleotide <=> Deamino-NAD+. ATP + Nicotinate D-ribonucleotide <=> Diphosphate + Deamino-NAD+ (R03005, EC 2.7.7.1). Catalysed by HTH-type transcriptional regulator, transcriptional repressor of NAD biosynthesis genes: M8445_06770; bifunctional NMN adenylyltransferase/nudix hydrolase: M8445_06910.
5) Deamino-NAD+ => NAD+. ATP + Deamino-NAD+ + Ammonia <=> AMP + Diphosphate + NAD+ (R00189, EC 6.3.1.5). Catalysed by NAD+ synthase: nadE (M8445_11755).

Further reactions
Succinate semialdehyde => Succinate. Succinate semialdehyde + NAD+ + H2O <=> Succinate + NADH + H+ (R00713, EC 1.2.1.16). Catalysed by succinate-semialdehyde dehydrogenase / glutarate-semialdehyde dehydrogenase: M8445_16435.
Succinate semialdehyde => Succinate. Succinate semialdehyde + NADP+ + H2O <=> Succinate + NADPH + H+ (R00714, EC 1.2.1.16, 1.2.1.79). Catalysed by succinate-semialdehyde dehydrogenase / glutarate-semialdehyde dehydrogenase: M8445_16435.
Nicotinate D-ribonucleotide <=> Nicotinate. Nicotinate D-ribonucleotide + Diphosphate + ADP + Orthophosphate <=> Nicotinate + 5-Phospho-alpha-D-ribose 1-diphosphate + ATP + H2O + H+ (R01724, EC 6.3.4.21). Catalysed by nicotinate phosphoribosyltransferase: M8445_11765.
Nicotinate D-ribonucleotide => Nicotinate D-ribonucleoside. Nicotinate D-ribonucleotide + H2O <=> Nicotinate D-ribonucleoside + Orthophosphate (R03346, EC 3.1.3.5). Catalysed by 5'-nucleotidase: M8445_00735, M8445_10000; 5'/3'-nucleotidase: surE (M8445_04845).
Nicotinate D-ribonucleoside <=> Nicotinate. Nicotinate D-ribonucleoside + Orthophosphate <=> Nicotinate + alpha-D-Ribose 1-phosphate + H+ (R02295, EC 2.4.2.1). Catalysed by purine-nucleoside phosphorylase: M8445_01400, deoD (M8445_11990).
Deamino-NAD+ => Nicotinate D-ribonucleotide. Deamino-NAD+ + H2O <=> AMP + Nicotinate D-ribonucleotide (R03004, EC 3.6.1.22). Catalysed by NAD+ diphosphatase: nudC (M8445_13990).
NAD+ => Nicotinamide D-ribonucleotide. NAD+ + H2O <=> AMP + Nicotinamide D-ribonucleotide (R00103, EC 3.6.1.22). Catalysed by NAD+ diphosphatase: nudC.
Nicotinamide D-ribonucleotide <=> NAD+. ATP + Nicotinamide D-ribonucleotide <=> Diphosphate + NAD+ (R00137, EC 2.7.7.1). Catalysed by HTH-type transcriptional regulator, transcriptional repressor of NAD biosynthesis genes: M8445_06770; bifunctional NMN adenylyltransferase/nudix hydrolase: M8445_06910.
NAD+ => Nicotinamide. NAD+ + Histone N6-acetyl-L-lysine + H2O <=> Nicotinamide + Histone-L-lysine + O-Acetyl-ADP-ribose + H+ (R10633, EC 2.3.1.286). Catalysed by NAD-dependent protein deacetylase/lipoamidase: M8445_06985.
NAD+ => Nicotinamide. NAD+ + Protein N6-acetyl-L-lysine + H2O <=> Nicotinamide + Protein lysine + O-Acetyl-ADP-ribose + H+ (R10634, EC 2.3.1.286). Catalysed by NAD-dependent protein deacetylase/lipoamidase: M8445_06985.
Nicotinamide D-ribonucleotide <=> Nicotinamide. Nicotinamide D-ribonucleotide + Diphosphate <=> Nicotinamide + 5-Phospho-alpha-D-ribose 1-diphosphate (R01271, EC 2.4.2.12). Catalysed by nicotinamide phosphoribosyltransferase: M8445_06795.
Nicotinamide D-ribonucleotide => Nicotinamide-beta-riboside. Nicotinamide D-ribonucleotide + H2O <=> Nicotinamide-beta-riboside + Orthophosphate (R02323, EC 3.1.3.5). Catalysed by 5'-nucleotidase: M8445_00735, M8445_10000; 5'/3'-nucleotidase: surE.
Nicotinamide-beta-riboside <=> Nicotinamide. Nicotinamide-beta-riboside + Orthophosphate <=> Nicotinamide + alpha-D-Ribose 1-phosphate (R02294, EC 2.4.2.1). Catalysed by purine-nucleoside phosphorylase: M8445_01400, deoD.
Nicotinamide-beta-riboside => Nicotinamide D-ribonucleotide. ATP + Nicotinamide-beta-riboside <=> ADP + Nicotinamide D-ribonucleotide (R02324, EC 2.7.1.22). Catalysed by HTH-type transcriptional regulator, transcriptional repressor of NAD biosynthesis genes: M8445_06770.
